Aminoacyl-tRNA biosynthesis - Corynebacterium phocae
KEGG pathway cpho00970
Organism: Corynebacterium phocae (Prokaryotes > Bacteria > Actinomycetota > Corynebacterium)
Derived from the reference map by orthology, which does not show that the pathway is active here.
Class: Genetic Information Processing > Translation

[Reactions]
- L-Tyrosine => L-Tyrosyl-tRNA(Tyr). ATP + L-Tyrosine + tRNA(Tyr) <=> AMP + Diphosphate + L-Tyrosyl-tRNA(Tyr) (R02918, EC 6.1.1.1). Catalysed by tyrosyl-tRNA synthetase: CPHO_06395.
- L-Alanine => L-Alanyl-tRNA. ATP + L-Alanine + tRNA(Ala) <=> AMP + Diphosphate + L-Alanyl-tRNA (R03038, EC 6.1.1.7). Catalysed by alanyl-tRNA synthetase: CPHO_05580.
- L-Arginine => L-Arginyl-tRNA(Arg). ATP + L-Arginine + tRNA(Arg) <=> AMP + Diphosphate + L-Arginyl-tRNA(Arg) (R03646, EC 6.1.1.19). Catalysed by arginyl-tRNA synthetase: CPHO_07645.
- L-Asparaginyl-tRNA(Asn) => L-Aspartyl-tRNA(Asn). L-Asparaginyl-tRNA(Asn) + L-Glutamate + Orthophosphate + ADP <=> L-Aspartyl-tRNA(Asn) + L-Glutamine + ATP + H2O (R04212, EC 6.3.5.6). Catalysed by aspartyl-tRNA(Asn)/glutamyl-tRNA(Gln) amidotransferase subunit A: CPHO_07350; aspartyl-tRNA(Asn)/glutamyl-tRNA(Gln) amidotransferase subunit B: CPHO_07325; aspartyl-tRNA(Asn)/glutamyl-tRNA(Gln) amidotransferase subunit C: CPHO_07355.
- L-Cysteine => L-Cysteinyl-tRNA(Cys). ATP + L-Cysteine + tRNA(Cys) <=> AMP + Diphosphate + L-Cysteinyl-tRNA(Cys) (R03650, EC 6.1.1.16). Catalysed by cysteinyl-tRNA synthetase: CPHO_02195.
- Glutaminyl-tRNA => L-Glutamyl-tRNA(Gln). Glutaminyl-tRNA + L-Glutamate + Orthophosphate + ADP <=> L-Glutamyl-tRNA(Gln) + L-Glutamine + ATP + H2O (R03905, EC 6.3.5.7). Catalysed by aspartyl-tRNA(Asn)/glutamyl-tRNA(Gln) amidotransferase subunit A: CPHO_07350; aspartyl-tRNA(Asn)/glutamyl-tRNA(Gln) amidotransferase subunit B: CPHO_07325; aspartyl-tRNA(Asn)/glutamyl-tRNA(Gln) amidotransferase subunit C: CPHO_07355.
- Glycine => Glycyl-tRNA(Gly). ATP + Glycine + tRNA(Gly) <=> AMP + Diphosphate + Glycyl-tRNA(Gly) (R03654, EC 6.1.1.14). Catalysed by glycyl-tRNA synthetase: CPHO_03550.
- L-Histidine => L-Histidyl-tRNA(His). ATP + L-Histidine + tRNA(His) <=> AMP + Diphosphate + L-Histidyl-tRNA(His) (R03655, EC 6.1.1.21). Catalysed by histidyl-tRNA synthetase: CPHO_05515.
- L-Isoleucine => L-Isoleucyl-tRNA(Ile). ATP + L-Isoleucine + tRNA(Ile) <=> AMP + Diphosphate + L-Isoleucyl-tRNA(Ile) (R03656, EC 6.1.1.5). Catalysed by isoleucyl-tRNA synthetase: ileS (CPHO_04290).
- L-Leucine => L-Leucyl-tRNA. ATP + L-Leucine + tRNA(Leu) <=> AMP + Diphosphate + L-Leucyl-tRNA (R03657, EC 6.1.1.4). Catalysed by leucyl-tRNA synthetase: CPHO_12005.
- L-Lysine => L-Lysyl-tRNA. ATP + L-Lysine + tRNA(Lys) <=> AMP + Diphosphate + L-Lysyl-tRNA (R03658, EC 6.1.1.6). Catalysed by lysyl-tRNA synthetase, class II: CPHO_02080.
- L-Methionine => L-Methionyl-tRNA. ATP + L-Methionine + tRNA(Met) <=> AMP + Diphosphate + L-Methionyl-tRNA (R03659, EC 6.1.1.10). Catalysed by methionyl-tRNA synthetase: CPHO_08705.
- L-Methionyl-tRNA + 10-Formyltetrahydrofolate <=> Tetrahydrofolate + N-Formylmethionyl-tRNA (R03940, EC 2.1.2.9). Catalysed by methionyl-tRNA formyltransferase: CPHO_05745.
- L-Phenylalanine => L-Phenylalanyl-tRNA(Phe). ATP + L-Phenylalanine + tRNA(Phe) <=> AMP + Diphosphate + L-Phenylalanyl-tRNA(Phe) (R03660, EC 6.1.1.20). Catalysed by phenylalanyl-tRNA synthetase alpha chain: CPHO_06455; phenylalanyl-tRNA synthetase beta chain: CPHO_06450.
- L-Proline => L-Prolyl-tRNA(Pro). ATP + L-Proline + tRNA(Pro) <=> AMP + Diphosphate + L-Prolyl-tRNA(Pro) (R03661, EC 6.1.1.15). Catalysed by prolyl-tRNA synthetase: CPHO_04885.
- L-Serine => L-Seryl-tRNA(Ser). ATP + L-Serine + tRNA(Ser) <=> AMP + Diphosphate + L-Seryl-tRNA(Ser) (R03662, EC 6.1.1.11). Catalysed by seryl-tRNA synthetase: CPHO_11620.
- L-Threonine => L-Threonyl-tRNA(Thr). ATP + L-Threonine + tRNA(Thr) <=> AMP + Diphosphate + L-Threonyl-tRNA(Thr) (R03663, EC 6.1.1.3). Catalysed by threonyl-tRNA synthetase: thrS (CPHO_05390).
- L-Tryptophan => L-Tryptophanyl-tRNA(Trp). ATP + L-Tryptophan + tRNA(Trp) <=> AMP + Diphosphate + L-Tryptophanyl-tRNA(Trp) (R03664, EC 6.1.1.2). Catalysed by tryptophanyl-tRNA synthetase: CPHO_09875.
- L-Valine => L-Valyl-tRNA(Val). ATP + L-Valine + tRNA(Val) <=> AMP + Diphosphate + L-Valyl-tRNA(Val) (R03665, EC 6.1.1.9). Catalysed by valyl-tRNA synthetase: CPHO_03205.
- L-Aspartate => L-Aspartyl-tRNA(Asp). tRNA(Asp) + L-Aspartate + ATP <=> L-Aspartyl-tRNA(Asp) + Diphosphate + AMP (R05577, EC 6.1.1.12). Catalysed by aspartyl-tRNA synthetase: CPHO_05565.
- L-Glutamate => L-Glutamyl-tRNA(Glu). tRNA(Glu) + L-Glutamate + ATP <=> L-Glutamyl-tRNA(Glu) + Diphosphate + AMP (R05578, EC 6.1.1.17). Catalysed by glutamyl-tRNA synthetase: CPHO_06890, CPHO_00920.
- L-Serine => L-Seryl-tRNA(Sec). ATP + L-Serine + tRNA(Sec) <=> AMP + Diphosphate + L-Seryl-tRNA(Sec) (R08218, EC 6.1.1.11). Catalysed by seryl-tRNA synthetase: CPHO_11620.
- L-Seryl-tRNA(Sec) => L-Selenocysteinyl-tRNA(Sec). L-Seryl-tRNA(Sec) + Selenophosphoric acid <=> L-Selenocysteinyl-tRNA(Sec) + Orthophosphate (R08219, EC 2.9.1.1). Catalysed by L-seryl-tRNA(Ser) seleniumtransferase: CPHO_07955.

[Other genes on the map]
- CPHO_00065: tRNA-Ala [K14218]
- CPHO_02730: tRNA-Ala [K14218]
- CPHO_00075: tRNA-Ala [K14218]
- CPHO_07670: tRNA-Arg [K14219]
- CPHO_09125: tRNA-Arg [K14219]
- CPHO_00790: tRNA-Arg [K14219]
- CPHO_03075: tRNA-Arg [K14219]
- CPHO_03605: tRNA-Asn [K14220]
- CPHO_02605: tRNA-Asp [K14221]
- CPHO_02610: tRNA-Asp [K14221]
- CPHO_05360: tRNA-Cys [K14222]
- CPHO_06885: tRNA-Gln [K14223]
- CPHO_06880: tRNA-Glu [K14224]
- CPHO_06740: tRNA-Glu [K14224]
- CPHO_02600: tRNA-Glu [K14224]
- CPHO_03160: tRNA-Gly [K14225]
- CPHO_11200: tRNA-Gly [K14225]
- CPHO_05355: tRNA-Gly [K14225]
- CPHO_05345: tRNA-Gly [K14225]
- CPHO_05370: tRNA-Gly [K14225]
- CPHO_03045: tRNA-His [K14226]
- CPHO_00060: tRNA-Ile [K14227]
- CPHO_06555: tRNA-Leu [K14228]
- CPHO_05995: tRNA-Leu [K14228]
- CPHO_00170: tRNA-Leu [K14228]
- CPHO_02845: tRNA-Leu [K14228]
- CPHO_08155: tRNA-Leu [K14228]
- CPHO_02540: tRNA-Lys [K14229]
- CPHO_03010: tRNA-Lys [K14229]
- CPHO_09385: tRNA-Met [K14230]
- CPHO_01990: tRNA-Met [K14230]
- CPHO_03720: tRNA-Met [K14230]
- CPHO_02615: tRNA-Phe [K14231]
- CPHO_01065: tRNA-Pro [K14232]
- CPHO_03170: tRNA-Pro [K14232]
- CPHO_06265: tRNA-Pro [K14232]
- CPHO_00820: tRNA-Ser [K14233]
- CPHO_00695: tRNA-Ser [K14233]
- CPHO_00765: tRNA-Ser [K14233]
- CPHO_00930: tRNA-Ser [K14233]
- CPHO_01985: tRNA-Thr [K14234]
- CPHO_01250: tRNA-Thr [K14234]
- CPHO_02260: tRNA-Thr [K14234]
- CPHO_01995: tRNA-Trp [K14235]
- CPHO_01830: tRNA-Tyr [K14236]
- CPHO_03775: tRNA-Val [K14237]
- CPHO_05340: tRNA-Val [K14237]
- CPHO_05365: tRNA-Val [K14237]
- CPHO_05350: tRNA-Val [K14237]
- CPHO_07960: tRNA-Sec [K14238]
